methyl indole-3-acetate interconversion

Organism: Cucumis melo
Source: MuskmelonCyc enzyme list, placed on PMN pathways by enzyme name (computationally predicted pathway/genome database)

Identifier: PWY0A-6303
Synonyms: MeIAA interconversion; Methyl IAA biosynthesis; MeIAA biosynthesis
Pathway class: Auxin Biosynthesis
Linked pathways: (indol-3-yl)acetate -> indole-3-acetate biosynthesis II
Evidence in the reference record: experimental
References: PMID 16169896, 18467465, 19369216

Summary (from the reference record of this pathway):
Indole-3-acetic acid (IAA) is an abundant form of the potent phytohormone auxin. It affects many aspects of plant growth and development and also participates in responses to biotic and abiotic stimuli [PMID 15749753, 18541211]. IAA can be conjugated to a number of small molecules, including sugars and amino acids and it can be modified with additional functional groups, including a methyl group. All of these additions, including methylation, can affect the biological activity and biochemical properties of this important hormone [PMID 15749753]. The biological relevance of methyl IAA (MeIAA) is still under investigation. The addition of a methyl group to IAA converts it from an acid to a nonpolar compound and should enable it to cross membranes more easily. [PMID 18467465]. Some experiments suggest that MeIAA is an inactive form of IAA [PMID 18467465]. On the other hand, several studies have shown that the exogenous application of MeIAA can cause auxin-like phenotypic changes in plants, and, in some cases, the phenotypes are even stronger than when IAA is applied directly [PMID 16169896, 17926040]. Therefore, if MeIAA is inactive, this suggests that plants must have adequate levels of MeIAA methylesterase activity to convert exogenously applied MeIAA to IAA. Endogenous MeIAA, like methyl salicylate [PMID 17916738], may be a transport form of the hormone that is moved from its site of production to a site of auxin activity and then transformed into active IAA by methylesterases [PMID 18467465]. MeIAA is difficult to detect in plants [PMID 16169896, 18467465], and this compound only accumulates at very low levels in Arabidopsis [PMID 18367217] however it has been observed in a number of plant species (catalogued in KNApSAcK). In addition, the phenotypic effects caused by changes the levels of IAMT or MES activity in plants argue that this pathway is important for normal plant growth and development [PMID 16169896, 18467465]. Additional work will be needed to clarify the biological role of MeIAA and to identify the taxonomic distribution of this pathway that can reversibly methylate an important regulator of plant growth, development, and environmental response. Please note: Neither MeIAA nor MeIAA methylesterase activity have been experimentally verified in Populus trichocarpa or Picea glauca even though both have active IAA methyltransferases [PMID 17499822, 19369216]. However, it seems likely that the back reaction occurs. Notably, Populus trichocarpa and other Picea species do have predicted proteins with high similarity to the MeIAA methylesterase from Arabidopsis.

Reaction steps:
1. S-adenosyl-L-methionine + (indol-3-yl)acetate => methyl (indol-3-yl)acetate + S-adenosyl-L-homocysteine (EC 2.1.1.278; RXN-9825)
   enzyme: indole-3-acetate carboxyl methyltransferase, encoded by MELO3C013127.2
   follows step 2
2. methyl (indol-3-yl)acetate + H2O => (indol-3-yl)acetate + methanol (EC 3.1.1.1; RXN0A-10711)
   enzyme: carboxylesterase, encoded by MELO3C014849.2, MELO3C016739.2, MELO3C024531.2, MELO3C024532.2, MELO3C024533.2, MELO3C032932.2, MELO3C008938.2, MELO3C022125.2, MELO3C022126.2, MELO3C022130.2, MELO3C022132.2, MELO3C005633.2, MELO3C005890.2, MELO3C027137.2, MELO3C012228.2, MELO3C015726.2, MELO3C015880.2, MELO3C020956.2, MELO3C020957.2, MELO3C024317.2, MELO3C024318.2, MELO3C024319.2, MELO3C021901.2, MELO3C021903.2, MELO3C021904.2, MELO3C015362.2, MELO3C017130.2, MELO3C008100.2, MELO3C026557.2, MELO3C011389.2, MELO3C010887.2, MELO3C022513.2, MELO3C022690.2, MELO3C022693.2, MELO3C030868.2, MELO3C009925.2, MELO3C002695.2, MELO3C009459.2, MELO3C014690.2
   enzyme: Carboxylesterase, encoded by MELO3C010367.2, MELO3C007530.2, MELO3C007531.2, MELO3C007532.2, MELO3C007533.2, MELO3C022107.2, MELO3C022037.2

Genes (47): MELO3C013127.2, MELO3C014849.2, MELO3C016739.2, MELO3C010367.2, MELO3C007530.2, MELO3C007531.2, MELO3C007532.2, MELO3C007533.2, MELO3C024531.2, MELO3C024532.2, MELO3C024533.2, MELO3C032932.2, MELO3C008938.2, MELO3C022107.2, MELO3C022125.2, MELO3C022126.2, MELO3C022130.2, MELO3C022132.2, MELO3C022037.2, MELO3C005633.2, MELO3C005890.2, MELO3C027137.2, MELO3C012228.2, MELO3C015726.2, MELO3C015880.2, MELO3C020956.2, MELO3C020957.2, MELO3C024317.2, MELO3C024318.2, MELO3C024319.2, MELO3C021901.2, MELO3C021903.2, MELO3C021904.2, MELO3C015362.2, MELO3C017130.2, MELO3C008100.2, MELO3C026557.2, MELO3C011389.2, MELO3C010887.2, MELO3C022513.2, MELO3C022690.2, MELO3C022693.2, MELO3C030868.2, MELO3C009925.2, MELO3C002695.2, MELO3C009459.2, MELO3C014690.2
